cell > cycle > peptidylprolyl isomerase;cell > cycle;protein > folding > immunophilins (IMM) > cyclophilins
Chlamydomonas reinhardtii, MapMan bin assignment (MapMan 3, JGI v5.5)

Parent bin: cell > cycle > peptidylprolyl isomerase;cell > cycle;protein > folding > immunophilins (IMM)

Genes assigned to this bin (1):
- CHLRE_11g479850v5 (uncharacterized protein)
